AGORA2 Catabacter hongkongensis HKU16: Ubiquinone and other terpenoid-quinone biosynthesis
Organism: Catabacter hongkongensis HKU16
15 reactions and 2 genes.

reaction | equation | compartment | EC | gene rule | PMID
Chorismate pyruvate lyase | chorismate → 4-hydroxybenzoate + Pyruvate | cytosol | 4.1.3.40 | - | -
Hydroxybenzoate octaprenyltransferase | 4-hydroxybenzoate + all-trans-Octaprenyl diphosphate → 3-Octaprenyl-4-hydroxybenzoate + Diphosphate | cytosol | 2.5.1.39 | - | -
Octaprenyl-hydroxybenzoate decarboxylase | 3-Octaprenyl-4-hydroxybenzoate + H+ → 2-Octaprenylphenol + CO2 | cytosol | 4.1.1.- | - | -
R04987 | 2-Octaprenylphenol + H+ + NADPH + O2 → 2-Octaprenyl-6-hydroxyphenol + H2O + NADP+ | cytosol | 1.14.13.- | CHK_RS11560 | -
2-octaprenyl-6-hydroxyphenol methylase | 2-Octaprenyl-6-hydroxyphenol + S-Adenosyl-L-methionine → 2-Octaprenyl-6-methoxyphenol + S-Adenosyl-L-homocysteine + H+ | cytosol | 2.1.1.222, 2.1.1.64 | - | -
2-octaprenyl-6-methoxyphenol hydroxylase (anaerobic) | 2-Octaprenyl-6-methoxyphenol + 2 ATP + 3 H2O + NAD+ → 2-Octaprenyl-6-methoxy-1,4-benzoquinol + 2 ADP + 3 H+ + NADH + 2 phosphate | cytosol | 1.14.13.- | - | -
2-Octaprenyl-6-methoxy-benzoquinol methylase | 2-Octaprenyl-6-methoxy-1,4-benzoquinol + S-Adenosyl-L-methionine → 2-Octaprenyl-3-methyl-6-methoxy- 1,4-benzoquinol + S-Adenosyl-L-homocysteine + H+ | cytosol | 2.1.1.201 | - | -
2-Octaprenyl-3-methyl-6-methoxy-1,4-benzoquinol hydroxylase (anaerobic) | 2-Octaprenyl-3-methyl-6-methoxy- 1,4-benzoquinol + 2 ATP + 3 H2O + NAD+ → 2-Octaprenyl-3-methyl-5-hydroxy-6-methoxy-1,4-benzoquinol + 2 ADP + 3 H+ + NADH + 2 phosphate | cytosol | 1.14.13.- | - | -
3-Dimethylubiquinonol 3-methyltransferase | 2-Octaprenyl-3-methyl-5-hydroxy-6-methoxy-1,4-benzoquinol + S-Adenosyl-L-methionine → S-Adenosyl-L-homocysteine + H+ + Ubiquinol-8 | cytosol | 2.1.1.64 | - | -
S-adenosylmethione:2-demthylmenaquinone methyltransferase (menaquinone 7), reversed | S-Adenosyl-L-homocysteine + H+ + Menaquinone 7 → 2-Demethylmenaquinone 7 + S-Adenosyl-L-methionine | cytosol | 2.1.1.163 | - | -
1,4-dihydroxy-2-naphthoate polyprenyltransferase | 2-Demethylmenaquinone 7 + CO2 + NADH + Diphosphate → 1,4-Dihydroxy-2-naphthoate + all-trans-Heptaprenyl diphosphate + NAD+ | cytosol | 2.5.1.74 | - | -
1,4-dihydroxy-2-naphthoate octaprenyltransferase | 1,4-Dihydroxy-2-naphthoate + H+ + all-trans-Octaprenyl diphosphate → 2-Demethylmenaquinol 8 + CO2 + Diphosphate | cytosol | 2.5.1.74 | - | -
S-adenosylmethione:2-demthylmenaquinone methyltransferase (menaquinone 8) | 2-Demethylmenaquinone 8 + S-Adenosyl-L-methionine → S-Adenosyl-L-homocysteine + H+ + Menaquinone 8 | cytosol | - | CHK_RS14890 | -
2-heptaprenyl-1,4-naphthoquinone methyltransferase (EC 2.1.1.163) | S-Adenosyl-L-methionine + Demethylphylloquinone ⇌ S-Adenosyl-L-homocysteine + H+ + phylloquinone | cytosol | 2.1.1.- | CHK_RS14890 | -
2-Octaprenylphenol hydroxylase (anaerobic) | 2-Octaprenylphenol + 2 ATP + 3 H2O + NAD+ → 2-Octaprenyl-6-hydroxyphenol + 2 ADP + 3 H+ + NADH + 2 phosphate | cytosol | - | - | -

Genes: CHK_RS14890, CHK_RS11560